L-homocysteine biosynthesis in Botryosphaeria dothidea

Class: Amino-acid biosynthesis. Proteins placed by automatic annotation (unreviewed entries).

Sub-pathway: L-homocysteine from S-adenosyl-L-homocysteine
Step 1 of 1: adenosylhomocysteinase (EC 3.13.2.1). Genes: GTA08_BOTSDO03272 (A0A8H4J1G2)
  S-adenosyl-L-homocysteine + H2O = L-homocysteine + adenosine [RHEA:21708]
